Pyridoxal 5'-phosphate salvage in Betta splendens

Class: Cofactor metabolism. Proteins placed by automatic annotation (unreviewed entries).

Sub-pathway: pyridoxal 5'-phosphate from pyridoxal
Step 1 of 1: pyridoxal kinase (EC 2.7.1.35). Genes: LOC114847665 (A0A6P7LGW0), LOC114870375 (A0A8M1H2R8)
  pyridoxal + ATP = pyridoxal 5'-phosphate + ADP + H(+) [RHEA:10224]
  pyridoxamine + ATP = pyridoxamine 5'-phosphate + ADP + H(+) [RHEA:25104]
  pyridoxine + ATP = pyridoxine 5'-phosphate + ADP + H(+) [RHEA:25108]
Step 1 of 1: pyridoxal kinase (EC 2.7.1.35). Genes: LOC114870365 (A0A6P7PQC5)
  pyridoxal + ATP = pyridoxal 5'-phosphate + ADP + H(+) [RHEA:10224]
  pyridoxine + ATP = pyridoxine 5'-phosphate + ADP + H(+) [RHEA:25108]
  pyridoxamine + ATP = pyridoxamine 5'-phosphate + ADP + H(+) [RHEA:25104]

Not placed at a step:
Other members. Genes: pnpo (A0A6P7L9N8)
